CTP biosynthesis via de novo pathway in Pseudidiomarina atlantica

Class: Pyrimidine metabolism. Proteins placed by automatic annotation (unreviewed entries).

Sub-pathway: UDP from UMP (UMPK route)
Step 1 of 1: UMP kinase (EC 2.7.4.22). Genes: pyrH (IDAT_00335, A0A094L4I2)
  UMP + ATP = UDP + ADP [RHEA:24400]

Sub-pathway: CTP from UDP
Step 2 of 2: CTP synthase (glutamine hydrolyzing) (EC 6.3.4.2). Genes: pyrG (IDAT_00535, A0A094IPM2)
  UTP + L-glutamine + ATP + H2O = CTP + L-glutamate + ADP + phosphate + 2 H(+) [RHEA:26426]
  UTP + NH4(+) + ATP = CTP + ADP + phosphate + 2 H(+) [RHEA:16597]
  L-glutamine + H2O = L-glutamate + NH4(+) [RHEA:15889]
